EMBL GEMs Tepidiphilus thermophilus JCM 19170: Lipids
Organism: Tepidiphilus thermophilus JCM 19170
6 reactions and 3 genes.
The model file names no subsystems; reactions are grouped by the subsystem or pathway that their identifiers have in BiGG, VMH, KEGG or MetaCyc, so a group may be only a fragment of its pathway.

1. Acetyl CoA C acyltransferase  decanoyl CoA, EC 2.3.1.16
   Acetyl-CoA + Decanoyl CoA ⇌ 3-Oxododecanoyl-CoA + Coenzyme A  (cytosol)
   Genes: WP_055423622.1

2. Acetyl CoA C acyltransferase  dodecanoyl CoA
   Acetyl-CoA + Dodecanoyl CoA n C120CoA ⇌ 3-Oxotetradecanoyl-CoA + Coenzyme A  (cytosol)
   Genes: WP_055423622.1

3. Acyl CoA dehydrogenase  2 methylbutnoyl CoA, EC 1.3.99.2
   O2 + 2 2-Methylbutanoyl-CoA → 2 H2O + 2 Trans-2-Methylbut-2-enoyl-CoA  (cytosol)
   Genes: WP_055423300.1

4. Acyl CoA dehydrogenase  decanoyl CoA, EC 1.1.1, 1.3.99.3
   Nicotinamide adenine dinucleotide + Decanoyl CoA ⇌ Trans-Dec-2-enoyl-CoA + H+ + Nicotinamide adenine dinucleotide - reduced  (cytosol)
   Genes: WP_055423300.1

5. Acyl CoA dehydrogenase  dodecanoyl CoA
   Nicotinamide adenine dinucleotide + Dodecanoyl CoA n C120CoA ⇌ H+ + Nicotinamide adenine dinucleotide - reduced + Trans Dodec 2 enoyl CoA  (cytosol)
   Genes: WP_055423300.1

6. 3 hydroxyacyl CoA dehydrogenase
   Nicotinamide adenine dinucleotide + 3-Hydroxy-2-methylpropanoate → H+ + Nicotinamide adenine dinucleotide - reduced + S Methylmalonate semialdehyde  (cytosol)
   Genes: WP_055423623.1